Organism: Caballeronia pedi. Proteins placed by automatic annotation (unreviewed entries).

Member: anhydro-N-acetylmuramic acid kinase (EC 2.7.1.170). Genes: anmK (AWB80_00206, A0A157Z474)
  1,6-anhydro-N-acetyl-beta-muramate + ATP + H2O = N-acetyl-D-muramate 6-phosphate + ADP + H(+) [RHEA:24952]

Pathway: 1,6-anhydro-N-acetylmuramate degradation (amino-sugar metabolism) in Caballeronia pedi.
